A KEGG organism pathway
Organism: Pseudomonas palleroniana (Prokaryotes > Bacteria > other Gammaproteobacteria > Pseudomonas)
Genes are placed on KEGG's reference pathway by orthology. The organism may not use every step.

## Reaction sequence 1
(1) Pyruvate + Thiamin diphosphate => 2-(alpha-Hydroxyethyl)thiamine diphosphate. Pyruvate + Thiamin diphosphate <=> 2-(alpha-Hydroxyethyl)thiamine diphosphate + CO2 (R00014, EC 1.2.4.1). Catalysed by pyruvate dehydrogenase E1 component: aceE (LDL65_00245), aceE (LDL65_13570), mdeB (LDL65_23585).
(2) 2-(alpha-Hydroxyethyl)thiamine diphosphate + Enzyme N6-(lipoyl)lysine <=> [Dihydrolipoyllysine-residue acetyltransferase] S-acetyldihydrolipoyllysine + Thiamin diphosphate (R03270, EC 1.2.4.1). Catalysed by pyruvate dehydrogenase E1 component: aceE, mdeB.
(3) [Dihydrolipoyllysine-residue acetyltransferase] S-acetyldihydrolipoyllysine => Acetyl-CoA + Enzyme N6-(dihydrolipoyl)lysine. Acetyl-CoA + Enzyme N6-(dihydrolipoyl)lysine <=> CoA + [Dihydrolipoyllysine-residue acetyltransferase] S-acetyldihydrolipoyllysine (R02569, EC 2.3.1.12). Catalysed by pyruvate dehydrogenase E2 component (dihydrolipoyllysine-residue acetyltransferase): aceF (LDL65_13565), LDL65_27650.
  Alternative to steps 1-3: Pyruvate => Acetyl-CoA. Pyruvate + CoA + NAD+ <=> Acetyl-CoA + CO2 + NADH + H+ (R00209, EC 1.2.1.104). Catalysed by pyruvate dehydrogenase E1 component: aceE, mdeB; dihydrolipoyl dehydrogenase: lpdA (LDL65_00555), lpdA (LDL65_20170); pyruvate dehydrogenase E2 component (dihydrolipoyllysine-residue acetyltransferase): aceF, LDL65_27650.
(4) Enzyme N6-(dihydrolipoyl)lysine <=> Enzyme N6-(lipoyl)lysine. Enzyme N6-(dihydrolipoyl)lysine + NAD+ <=> Enzyme N6-(lipoyl)lysine + NADH + H+ (R07618, EC 1.8.1.4). Catalysed by dihydrolipoyl dehydrogenase: lpdA.

## Reaction sequence 2
(1) Octanoyl-[acp] => [Lipoyl-carrier protein E2]-N6-octanoyl-L-lysine. Octanoyl-[acp] + Lipoyl-carrier protein E2 <=> [Lipoyl-carrier protein E2]-N6-octanoyl-L-lysine + Acyl-carrier protein (R12427, EC 2.3.1.181). Catalysed by lipoyl(octanoyl) transferase: lipB (LDL65_07510).
(2) [Lipoyl-carrier protein E2]-N6-octanoyl-L-lysine => Enzyme N6-(dihydrolipoyl)lysine. [Lipoyl-carrier protein E2]-N6-octanoyl-L-lysine + [Fe-S] cluster scaffold protein carrying a [4Fe-4S]2+ cluster + 2 S-Adenosyl-L-methionine + 2 Reduced [2Fe-2S] ferredoxin + 8 H+ <=> Enzyme N6-(dihydrolipoyl)lysine + [Fe-S] cluster scaffold protein + 2 Hydrogen sulfide + 4 Fe2+ + 2 L-Methionine + 2 5'-Deoxyadenosine + 2 Oxidized [2Fe-2S] ferredoxin (R12423, EC 2.8.1.8). Catalysed by lipoyl synthase: lipA (LDL65_07505).
(3) From the substrate of step 1: Octanoyl-[acp] => [Glycine cleavage system H]-N6-octanoyl-L-lysine. Octanoyl-[acp] + Glycine cleavage system H <=> [Glycine cleavage system H]-N6-octanoyl-L-lysine + Acyl-carrier protein (R12428, EC 2.3.1.181). Catalysed by lipoyl(octanoyl) transferase: lipB.
(4) [Glycine cleavage system H]-N6-octanoyl-L-lysine => Dihydrolipoylprotein. [Glycine cleavage system H]-N6-octanoyl-L-lysine + [Fe-S] cluster scaffold protein carrying a [4Fe-4S]2+ cluster + 2 S-Adenosyl-L-methionine + 2 Reduced [2Fe-2S] ferredoxin + 8 H+ <=> Dihydrolipoylprotein + [Fe-S] cluster scaffold protein + 2 Hydrogen sulfide + 4 Fe2+ + 2 L-Methionine + 2 5'-Deoxyadenosine + 2 Oxidized [2Fe-2S] ferredoxin (R12424, EC 2.8.1.8). Catalysed by lipoyl synthase: lipA.

## Reaction sequence 3
(1) Glycine + Lipoylprotein <=> [Protein]-S8-aminomethyldihydrolipoyllysine + CO2 (R03425, EC 1.4.4.2). Catalysed by glycine cleavage system P protein (glycine dehydrogenase): gcvP (LDL65_05025).
(2) [Protein]-S8-aminomethyldihydrolipoyllysine + Tetrahydrofolate <=> Dihydrolipoylprotein + 5,10-Methylenetetrahydrofolate + Ammonia (R04125, EC 2.1.2.10). Catalysed by glycine cleavage system T protein (aminomethyltransferase): gcvT (LDL65_05035), gcvT (LDL65_09850).
(3) Dihydrolipoylprotein <=> Lipoylprotein. Dihydrolipoylprotein + NAD+ <=> Lipoylprotein + NADH + H+ (R03815, EC 1.8.1.4). Catalysed by dihydrolipoyl dehydrogenase: lpdA.
(4) From the substrate of step 2: Glycine + Tetrahydrofolate => Ammonia + 5,10-Methylenetetrahydrofolate. Glycine + Tetrahydrofolate + NAD+ <=> 5,10-Methylenetetrahydrofolate + Ammonia + CO2 + NADH + H+ (R01221, EC 1.4.1.27). Catalysed by glycine cleavage system P protein (glycine dehydrogenase): gcvP; dihydrolipoyl dehydrogenase: lpdA; glycine cleavage system T protein (aminomethyltransferase): gcvT; glycine cleavage system H protein: gcvH (LDL65_05020), gcvH (LDL65_09845).

## Further reactions
  Links Enzyme N6-(dihydrolipoyl)lysine + 2-Methylpropanoyl-CoA and [Dihydrolipoyllysine-residue (2-methylpropanoyl)transferase] S-(2-methylpropanoyl)dihydrolipoyllysine. 2-Methylpropanoyl-CoA + Enzyme N6-(dihydrolipoyl)lysine <=> CoA + [Dihydrolipoyllysine-residue (2-methylpropanoyl)transferase] S-(2-methylpropanoyl)dihydrolipoyllysine (R02662, EC 2.3.1.168). Catalysed by 2-oxoisovalerate dehydrogenase E2 component (dihydrolipoyl transacylase): LDL65_00550.
  Links Enzyme N6-(dihydrolipoyl)lysine + (S)-2-Methylbutanoyl-CoA and [Dihydrolipoyllysine-residue (2-methylpropanoyl)transferase] S-(2-methylbutanoyl)dihydrolipoyllysine. (S)-2-Methylbutanoyl-CoA + Enzyme N6-(dihydrolipoyl)lysine <=> CoA + [Dihydrolipoyllysine-residue (2-methylpropanoyl)transferase] S-(2-methylbutanoyl)dihydrolipoyllysine (R03174, EC 2.3.1.168). Catalysed by 2-oxoisovalerate dehydrogenase E2 component (dihydrolipoyl transacylase): LDL65_00550.
  Links Enzyme N6-(dihydrolipoyl)lysine + 3-Methylbutanoyl-CoA and [Dihydrolipoyllysine-residue (2-methylpropanoyl)transferase] S-(3-methylbutanoyl)dihydrolipoyllysine. 3-Methylbutanoyl-CoA + Enzyme N6-(dihydrolipoyl)lysine <=> CoA + [Dihydrolipoyllysine-residue (2-methylpropanoyl)transferase] S-(3-methylbutanoyl)dihydrolipoyllysine (R04097, EC 2.3.1.168). Catalysed by 2-oxoisovalerate dehydrogenase E2 component (dihydrolipoyl transacylase): LDL65_00550.
  2-Oxoglutarate + Thiamin diphosphate => 3-Carboxy-1-hydroxypropyl-ThPP. 2-Oxoglutarate + Thiamin diphosphate <=> 3-Carboxy-1-hydroxypropyl-ThPP + CO2 (R00621, EC 1.2.4.2). Catalysed by 2-oxoglutarate dehydrogenase E1 component: LDL65_20160.
  3-Carboxy-1-hydroxypropyl-ThPP + Enzyme N6-(lipoyl)lysine <=> [Dihydrolipoyllysine-residue succinyltransferase] S-succinyldihydrolipoyllysine + Thiamin diphosphate (R03316, EC 1.2.4.2). Catalysed by 2-oxoglutarate dehydrogenase E1 component: LDL65_20160.
  Links Thiamin diphosphate + 3-Methyl-2-oxobutanoic acid and 2-Methyl-1-hydroxypropyl-ThPP. 3-Methyl-2-oxobutanoic acid + Thiamin diphosphate <=> 2-Methyl-1-hydroxypropyl-ThPP + CO2 (R07599, EC 1.2.4.4). Catalysed by 2-oxoisovalerate dehydrogenase E1 component subunit alpha: LDL65_00540; 2-oxoisovalerate dehydrogenase E1 component subunit beta: LDL65_00545.
  Links 2-Methyl-1-hydroxypropyl-ThPP + Enzyme N6-(lipoyl)lysine and Thiamin diphosphate + [Dihydrolipoyllysine-residue (2-methylpropanoyl)transferase] S-(2-methylpropanoyl)dihydrolipoyllysine. 2-Methyl-1-hydroxypropyl-ThPP + Enzyme N6-(lipoyl)lysine <=> [Dihydrolipoyllysine-residue (2-methylpropanoyl)transferase] S-(2-methylpropanoyl)dihydrolipoyllysine + Thiamin diphosphate (R07600, EC 1.2.4.4). Catalysed by 2-oxoisovalerate dehydrogenase E1 component subunit alpha: LDL65_00540; 2-oxoisovalerate dehydrogenase E1 component subunit beta: LDL65_00545.
  Links Thiamin diphosphate + 4-Methyl-2-oxopentanoate and 3-Methyl-1-hydroxybutyl-ThPP. 4-Methyl-2-oxopentanoate + Thiamin diphosphate <=> 3-Methyl-1-hydroxybutyl-ThPP + CO2 (R07601, EC 1.2.4.4). Catalysed by 2-oxoisovalerate dehydrogenase E1 component subunit alpha: LDL65_00540; 2-oxoisovalerate dehydrogenase E1 component subunit beta: LDL65_00545.
  Links 3-Methyl-1-hydroxybutyl-ThPP + Enzyme N6-(lipoyl)lysine and Thiamin diphosphate + [Dihydrolipoyllysine-residue (2-methylpropanoyl)transferase] S-(3-methylbutanoyl)dihydrolipoyllysine. 3-Methyl-1-hydroxybutyl-ThPP + Enzyme N6-(lipoyl)lysine <=> [Dihydrolipoyllysine-residue (2-methylpropanoyl)transferase] S-(3-methylbutanoyl)dihydrolipoyllysine + Thiamin diphosphate (R07602, EC 1.2.4.4). Catalysed by 2-oxoisovalerate dehydrogenase E1 component subunit alpha: LDL65_00540; 2-oxoisovalerate dehydrogenase E1 component subunit beta: LDL65_00545.
  Links Thiamin diphosphate + (S)-3-Methyl-2-oxopentanoic acid and 2-Methyl-1-hydroxybutyl-ThPP. (S)-3-Methyl-2-oxopentanoic acid + Thiamin diphosphate <=> 2-Methyl-1-hydroxybutyl-ThPP + CO2 (R07603, EC 1.2.4.4). Catalysed by 2-oxoisovalerate dehydrogenase E1 component subunit alpha: LDL65_00540; 2-oxoisovalerate dehydrogenase E1 component subunit beta: LDL65_00545.
  Links 2-Methyl-1-hydroxybutyl-ThPP + Enzyme N6-(lipoyl)lysine and Thiamin diphosphate + [Dihydrolipoyllysine-residue (2-methylpropanoyl)transferase] S-(2-methylbutanoyl)dihydrolipoyllysine. 2-Methyl-1-hydroxybutyl-ThPP + Enzyme N6-(lipoyl)lysine <=> [Dihydrolipoyllysine-residue (2-methylpropanoyl)transferase] S-(2-methylbutanoyl)dihydrolipoyllysine + Thiamin diphosphate (R07604, EC 1.2.4.4). Catalysed by 2-oxoisovalerate dehydrogenase E1 component subunit alpha: LDL65_00540; 2-oxoisovalerate dehydrogenase E1 component subunit beta: LDL65_00545.
  [Dihydrolipoyllysine-residue succinyltransferase] S-glutaryldihydrolipoyllysine => Enzyme N6-(dihydrolipoyl)lysine + Glutaryl-CoA. Glutaryl-CoA + Enzyme N6-(dihydrolipoyl)lysine <=> CoA + [Dihydrolipoyllysine-residue succinyltransferase] S-glutaryldihydrolipoyllysine (R02571, EC 2.3.1.61). Catalysed by 2-oxoglutarate dehydrogenase E2 component (dihydrolipoamide succinyltransferase): odhB (LDL65_20165).
  [Dihydrolipoyllysine-residue succinyltransferase] S-succinyldihydrolipoyllysine => Succinyl-CoA + Enzyme N6-(dihydrolipoyl)lysine. Succinyl-CoA + Enzyme N6-(dihydrolipoyl)lysine <=> CoA + [Dihydrolipoyllysine-residue succinyltransferase] S-succinyldihydrolipoyllysine (R02570, EC 2.3.1.61). Catalysed by 2-oxoglutarate dehydrogenase E2 component (dihydrolipoamide succinyltransferase): odhB.

This pathway is Lipoic acid metabolism - Pseudomonas palleroniana.
KEGG pathway ppae00785
Class: Metabolism > Metabolism of cofactors and vitamins

## Modules complete in this genome
  Glycine cleavage system (M00621)
  Pyruvate oxidation, pyruvate => acetyl-CoA (M00307)
  Lipoic acid biosynthesis, plants and bacteria, octanoyl-ACP => dihydrolipoyl-E2/H (M00881)
